Starch and sucrose metabolism - Vitis riparia (riverbank grape)
KEGG pathway vri00500
Organism: Vitis riparia (riverbank grape) (Eukaryotes > Plants > Eudicots > Grape family)
Derived from the reference map by orthology, which does not show that the pathway is active here.
Class: Metabolism > Carbohydrate metabolism

Glycogen biosynthesis, glucose-1P => glycogen/starch (module M00854, complete in this genome):
1. D-Glucose 1-phosphate => UDP-glucose. UTP + D-Glucose 1-phosphate <=> Diphosphate + UDP-glucose (R00289, EC 2.7.7.9). Catalysed by UTP--glucose-1-phosphate uridylyltransferase: 117911981.
2. UDP-glucose => Amylose. UDP-glucose + Amylose <=> UDP + Amylose (R00292, EC 2.4.1.242). Catalysed by granule-bound starch synthase: 117904518, 117932107.
3. From the substrate of step 1: D-Glucose 1-phosphate => ADP-glucose. ATP + D-Glucose 1-phosphate <=> Diphosphate + ADP-glucose (R00948, EC 2.7.7.27). Catalysed by glucose-1-phosphate adenylyltransferase: 117906645, 117911552, 117914497, 117915047, 117918769, 117926543.
4. ADP-glucose => Amylose. ADP-glucose + Amylose <=> ADP + Amylose (R02421, EC 2.4.1.21, 2.4.1.242). Catalysed by starch synthase: 117918976, 117923817, 117924294, 117924860, 117931242, 117933849; granule-bound starch synthase: 117904518, 117932107.
5. Amylose <=> Starch (R02110, EC 2.4.1.18). Catalysed by 1,4-alpha-glucan branching enzyme: 117906200, 117909024, 117921178.

Glycogen degradation, glycogen => glucose-6P (module M00855, partly present):
1. Starch => D-Glucose 1-phosphate. Starch + Orthophosphate <=> Amylose + D-Glucose 1-phosphate (R02111, EC 2.4.1.1). Catalysed by glycogen phosphorylase: 117916194, 117923586, 117925697, 117929873; 4-alpha-glucanotransferase: 117918727, 117920368.
2. D-Glucose 1-phosphate <=> D-Glucose 6-phosphate (R08639, EC 5.4.2.2). Catalysed by phosphoglucomutase: 117915456, 117933642.

Further reactions:
- Starch => Maltodextrin. Starch + n H2O <=> (n+1) Maltodextrin (R11261, EC 3.2.1.68). Catalysed by isoamylase: 117905962, 117918446, 117924986.
- D-Glucose => D-Glucose 6-phosphate. ATP + D-Glucose <=> ADP + D-Glucose 6-phosphate (R00299, EC 2.7.1.1). Catalysed by hexokinase: 117906935, 117916505, 117919136, 117921685, 117925691.
- alpha,alpha-Trehalose => D-Glucose. alpha,alpha-Trehalose + H2O <=> 2 D-Glucose (R00010, EC 3.2.1.28). Catalysed by alpha,alpha-trehalase: 117927106.
- D-Glucose 6-phosphate <=> D-Fructose 6-phosphate (R00771, EC 5.3.1.9). Catalysed by glucose-6-phosphate isomerase: 117906499, 117906609.
- UDP-glucose + D-Glucose 6-phosphate => alpha,alpha'-Trehalose 6-phosphate. UDP-glucose + alpha-D-Glucose 6-phosphate <=> UDP + alpha,alpha'-Trehalose 6-phosphate (R02737, EC 2.4.1.15). Catalysed by trehalose 6-phosphate synthase/phosphatase: 117904433, 117909342, 117912151, 117912554, 117923297, 117924059, 117927096, 117932598.
- alpha,alpha'-Trehalose 6-phosphate => alpha,alpha-Trehalose. alpha,alpha'-Trehalose 6-phosphate + H2O <=> alpha,alpha-Trehalose + Orthophosphate (R02778, EC 3.1.3.12). Catalysed by trehalose 6-phosphate phosphatase: 117904987, 117907217, 117917425, 117931871, 117933472; trehalose 6-phosphate synthase/phosphatase: 117904433, 117909342, 117912151, 117912554, 117923297, 117924059, 117927096, 117932598.
- Cellobiose => D-Glucose. Cellobiose + H2O <=> 2 D-Glucose (R00306, EC 3.2.1.21). Catalysed by beta-glucosidase: 117908430, 117915435, 117915970, 117915972, 117915973, 117917764, 117918416, 117918417, 117918491, 117918492, 117922109, 117922197, 117927515, 117928860, 117928902; beta-glucosidase: 117916062, 117916531, 117916699, 117916969, 117920749, 117922470, 117927640, 117930500, 117930501; beta-glucosidase: 117905182, 117905216, 117908428, 117909374, 117923264.
- Cellulose => Cellodextrin. Cellulose + H2O <=> Cellulose + Cellodextrin (R11307, EC 3.2.1.4). Catalysed by endoglucanase: 117906077, 117907020, 117907041, 117907925, 117911246, 117913381, 117913431, 117918597, 117918884, 117919340, 117926295, 117926598, 117928508, 117928509, 117929561, 117930944, 117930952, 117931634, 117933015, 117934094.
- Cellodextrin => Cellobiose + D-Glucose. Cellodextrin + (n-2) H2O <=> (n-2) D-Glucose + Cellobiose (R02887, EC 3.2.1.21). Catalysed by beta-glucosidase: 117908430, 117915435, 117915970, 117915972, 117915973, 117917764, 117918416, 117918417, 117918491, 117918492, 117922109, 117922197, 117927515, 117928860, 117928902; beta-glucosidase: 117916062, 117916531, 117916699, 117916969, 117920749, 117922470, 117927640, 117930500, 117930501; beta-glucosidase: 117905182, 117905216, 117908428, 117909374, 117923264.
- Cellodextrin <=> Cellobiose (R11308, EC 3.2.1.4). Catalysed by endoglucanase: 117906077, 117907020, 117907041, 117907925, 117911246, 117913381, 117913431, 117918597, 117918884, 117919340, 117926295, 117926598, 117928508, 117928509, 117929561, 117930944, 117930952, 117931634, 117933015, 117934094.
- ADP-glucose => D-Glucose 1-phosphate. ADP-glucose + H2O <=> AMP + D-Glucose 1-phosphate (R00951, EC 3.6.1.21). Catalysed by ADP-sugar diphosphatase: 117906951.
- Starch <=> Dextrin + Maltose (R02112, EC 3.2.1.1, 3.2.1.2). Catalysed by alpha-amylase: 117907846, 117910088, 117911686, 117911700, 117911825, 117929569; beta-amylase: 117905789, 117914981, 117925840, 117931561, 117931620, 117933599, 117933945.
- Maltose => D-Glucose. Maltose + H2O <=> 2 D-Glucose (R00028, EC 3.2.1.20). Catalysed by alpha-glucosidase: 117924239, 117924240.
- Maltose => D-Glucose + Amylose. Amylose + n D-Glucose <=> n Maltose (R05196, EC 2.4.1.25). Catalysed by 4-alpha-glucanotransferase: 117918727, 117920368.
- Maltodextrin => Maltose. Maltodextrin + H2O <=> Maltose (R11262, EC 3.2.1.1, 3.2.1.2). Catalysed by alpha-amylase: 117907846, 117910088, 117911686, 117911700, 117911825, 117929569; beta-amylase: 117905789, 117914981, 117925840, 117931561, 117931620, 117933599, 117933945.
- UDP-glucose => D-Glucose 1-phosphate. UDP-glucose + H2O <=> UMP + D-Glucose 1-phosphate (R00287, EC 3.6.1.9). Catalysed by ectonucleotide pyrophosphatase/phosphodiesterase family member 1/3: 117925448.
- UDP-glucose => Sucrose 6'-phosphate. UDP-glucose + D-Fructose 6-phosphate <=> UDP + Sucrose 6'-phosphate (R00766, EC 2.4.1.14). Catalysed by sucrose-phosphate synthase: 117905325, 117907982, 117912407, 117913756, 117914242, 117924951.
- Sucrose 6'-phosphate => Sucrose. Sucrose 6'-phosphate + H2O <=> Sucrose + Orthophosphate (R00805, EC 3.1.3.24). Catalysed by sucrose-6-phosphatase: 117920785, 117927357.
- Sucrose => D-Glucose + D-Fructose. Sucrose + H2O <=> D-Fructose + D-Glucose (R00801, EC 3.2.1.20, 3.2.1.26). Catalysed by alpha-glucosidase: 117924239, 117924240; beta-fructofuranosidase: 117904968, 117921055, 117922066, 117933974; beta-fructofuranosidase: 117905412, 117906703, 117911049, 117914368, 117915975, 117928086, 117930716, 117932663.
- D-Fructose => D-Fructose 6-phosphate. ATP + D-Fructose <=> ADP + D-Fructose 6-phosphate (R00760, EC 2.7.1.1, 2.7.1.4). Catalysed by hexokinase: 117906935, 117916505, 117919136, 117921685, 117925691; fructokinase: 117906602, 117914691, 117930681, 117932226, 117934287.
- D-Fructose + UDP-glucose => Sucrose. UDP-glucose + D-Fructose <=> UDP + Sucrose (R00806, EC 2.4.1.13). Catalysed by sucrose synthase: 117912209, 117914836, 117917576, 117924712, 117934381.
- Sucrose 6-phosphate => D-Fructose + D-Glucose 6-phosphate. Sucrose 6-phosphate + H2O <=> D-Fructose + D-Glucose 6-phosphate (R03921, EC 3.2.1.26). Catalysed by beta-fructofuranosidase: 117904968, 117921055, 117922066, 117933974; beta-fructofuranosidase: 117905412, 117906703, 117911049, 117914368, 117915975, 117928086, 117930716, 117932663.
- 1,3-beta-D-Glucan => D-Glucose. 1,3-beta-D-Glucan + H2O <=> D-Glucose + 1,3-beta-D-Glucan (R00308, EC 3.2.1.39). Catalysed by glucan endo-1,3-beta-glucosidase 1/2/3: 117916273, 117923926, 117929613, 117929635; glucan endo-1,3-beta-glucosidase 4: 117915863; glucan endo-1,3-beta-glucosidase 5/6: 117922071.
- beta-D-Glucoside => D-Glucose. beta-D-Glucoside + H2O <=> D-Glucose + ROH (R03527, EC 3.2.1.21). Catalysed by beta-glucosidase: 117908430, 117915435, 117915970, 117915972, 117915973, 117917764, 117918416, 117918417, 117918491, 117918492, 117922109, 117922197, 117927515, 117928860, 117928902; beta-glucosidase: 117916062, 117916531, 117916699, 117916969, 117920749, 117922470, 117927640, 117930500, 117930501; beta-glucosidase: 117905182, 117905216, 117908428, 117909374, 117923264.

Compounds on the reference map, across all species:
UDP-glucose; D-Glucose; D-Fructose 6-phosphate; Sucrose; D-Glucose 6-phosphate; D-Fructose; D-Glucose 1-phosphate; Cellobiose; Maltose; Isomaltose; Starch; Dextran; GDP-glucose; ADP-glucose; CDP-glucose; beta-D-Glucose 1-phosphate; alpha,alpha'-Trehalose 6-phosphate; Amylose; Dextrin; Cellulose; beta-D-Glucoside; 1,3-beta-D-Glucan; Cyclomaltodextrin; alpha,alpha-Trehalose; alpha-D-Glucose 1,6-bisphosphate; Levanbiose; Cellodextrin; Maltodextrin; Sucrose 6'-phosphate; Maltose 6'-phosphate; (2,1-beta-D-Fructosyl)n; 6-Phospho-beta-D-glucosyl-(1,4)-D-glucose; 3-Ketosucrose; Levan; 1-alpha-D-[(1->4)-alpha-D-Glucosyl](n-1)-alpha-D-glucopyranoside; Sucrose 6-phosphate; alpha-Maltose 1-phosphate

Modules complete in this genome:
- Glycogen biosynthesis, glucose-1P => glycogen/starch (M00854)

Related pathways:
- Glycolysis / Gluconeogenesis; Amino sugar and nucleotide sugar metabolism
